Glutamate metabolism in Coprobacter secundus 177
Subsystem of EMBL GEMs Coprobacter secundus 177, a genome-scale metabolic model of Coprobacter secundus 177. It holds 7 reactions and 8 genes.
The model file names no subsystems; reactions are grouped by the subsystem or pathway that their identifiers have in BiGG, VMH, KEGG or MetaCyc, so a group may be only a fragment of its pathway.

1. Glutaminase (GLUNpp), EC 6.3.5.5
   L-Glutamine + H2O → L-Glutamate + Ammonium  (periplasm)
   Genes: WP_044224600.1

2. Glutamine synthetase (GLNS), EC 6.3.1.2
   ATP + L-Glutamate + Ammonium → ADP + L-Glutamine + H+ + Phosphate  (cytosol)
   Genes: WP_044228838.1

3. Glutaminase (GLUN), EC 6.3.5.5
   L-Glutamine + H2O → L-Glutamate + Ammonium  (cytosol)
   Genes: WP_044225723.1

4. Glutamate Decarboxylase (GLUDC), EC 4.1.1.15
   L-Glutamate + H+ → 4-Aminobutanoate + CO2  (cytosol)
   Genes: WP_044225718.1

5. Glutamate dehydrogenase  NAD (GLUDxi), EC 1.4.1.4
   L-Glutamate + H2O + NAD+ → 2-Oxoglutarate + H+ + NADH + Ammonium  (cytosol)
   Genes: WP_044225351.1

6. Glutamate dehydrogenase (NADP) (GLUDy), EC 1.4.1.4
   L-Glutamate + H2O + NADP+ ⇌ 2-Oxoglutarate + H+ + NADPH + Ammonium  (cytosol)
   Genes: WP_044225351.1 or WP_044225374.1

7. Glutamate synthase (NADPH) (GLUSy), EC 1.4.1.13
   2-Oxoglutarate + L-Glutamine + H+ + NADPH → 2 L-Glutamate + NADP+  (cytosol)
   Genes: WP_044228840.1 and WP_044228842.1